# Xylene degradation - Streptococcus sanguinis
KEGG pathway ssa00622
Organism: Streptococcus sanguinis (Prokaryotes > Bacteria > Bacilli > Streptococcus)
Projected from a reference pathway through KEGG orthologs, so not all of it need apply to this organism.
Class: Metabolism > Xenobiotics biodegradation and metabolism

Reactions:
  4-Methylcatechol => 2-Hydroxy-5-methyl-cis,cis-muconic semialdehyde. 4-Methylcatechol + Oxygen <=> 2-Hydroxy-5-methyl-cis,cis-muconic semialdehyde (R05295, EC 1.13.11.2). Catalysed by catechol 2,3-dioxygenase: SSA_1584.
  2-Hydroxy-5-methyl-cis,cis-muconate <=> 2-Oxo-5-methyl-cis-muconate (R05389, EC 5.3.2.6). Catalysed by 4-oxalocrotonate tautomerase: xylH (SSA_1150).
  2,3-Dihydroxytoluene => 2-Hydroxy-6-keto-2,4-heptadienoate. 2,3-Dihydroxytoluene + Oxygen <=> 2-Hydroxy-6-keto-2,4-heptadienoate (R04089, EC 1.13.11.2). Catalysed by catechol 2,3-dioxygenase: SSA_1584.
